Target: Mrgprx2
Organism: Mus musculus (translated from human by orthology)
Identifier: Q3UG50
Protein name: Mas-related G protein-coupled receptor member X2

Regulation collected from pathway and interaction resources:
1. Adm (Pro-adrenomedullin) activates Mrgprx2 [Fantom5, Guide2Pharma, HINT, HPMR, ICELLNET, Ramilowski2015, Wang, connectomeDB2020, iTALK, scConnect; PMID 15823563, 16111673, 34789875, 16]
2. Cort (Cortistatin) activates Mrgprx2 [CellTalkDB, Fantom5, HINT, HPMR, HPRD, Ramilowski2015, SIGNOR, Wang, connectomeDB2020, iTALK; PMID 12915402, 34789874, 34789875, 16111673]
3. Penk (Proenkephalin-A) activates Mrgprx2 [CellTalkDB, Fantom5, Guide2Pharma, HINT, Ramilowski2015, connectomeDB2020, iTALK, scConnect; PMID 11850634, 15163697, 23396314, 37591889]
4. Tac1 (Protachykinin-1) activates Mrgprx2 [HINT, scConnect; PMID 34789875, 25517090, 28288109]
5. Sst (Somatostatin) activates Mrgprx2 [scConnect; PMID 23396314]
6. Signalling regulators without a cited paper, each inhibits Mrgprx2: Adam17 [Wang]
7. Signalling regulators without a cited paper, each activates Mrgprx2: Arrb1, Ptk2b, Tgfb1 [Wang]
8. E2f4 (Transcription factor E2F4) regulates transcription of Mrgprx2 [HTRIdb; PMID 17531812]